NADH dehydrogenase in Sphingosinithalassobacter tenebrarum zrk23

Genome GCF_011057975.1 (Alphaproteobacteria); 15 of 15 orthologous groups present.

- NuoB, NADH:ubiquinone oxidoreductase 20 kD subunit (chain B) or related Fe-S oxidoreductase (COG0377; EC 7.1.1.2): G5C33_RS12515 (WP_165327523.1, 179 aa)
- NuoD, NADH:ubiquinone oxidoreductase 49 kD subunit (chain D) (COG0649; EC 7.1.1.2): G5C33_RS12500 (WP_165327520.1, 410 aa)
- NuoK, NADH:ubiquinone oxidoreductase subunit 11 or 4L (chain K) (COG0713; EC 7.1.1.2): G5C33_RS12440 (WP_165327508.1, 101 aa)
- NuoA, NADH:ubiquinone oxidoreductase subunit 3 (chain A) (COG0838; EC 7.1.1.2): G5C33_RS12520 (WP_165327524.1, 124 aa)
- NuoJ, NADH:ubiquinone oxidoreductase subunit 6 (chain J) (COG0839; EC 7.1.1.2): G5C33_RS12445 (WP_165327509.1, 203 aa)
- NuoC, NADH:ubiquinone oxidoreductase 27 kD subunit (chain C) (COG0852; EC 7.1.1.2): G5C33_RS12505 (WP_165327521.1, 282 aa)
- NuoH, NADH:ubiquinone oxidoreductase subunit 1 (chain H) (COG1005; EC 7.1.1.2): G5C33_RS12460 (WP_165327512.1, 348 aa)
- NuoN, NADH:ubiquinone oxidoreductase subunit 2 (chain N) (COG1007; EC 7.1.1.2): G5C33_RS12425 (WP_165327505.1, 481 aa)
- NuoM, NADH:ubiquinone oxidoreductase subunit 4 (chain M) (COG1008; EC 7.1.1.2): G5C33_RS12430 (WP_165327506.1, 512 aa)
- NuoL, Membrane H+-translocase/NADH:ubiquinone oxidoreductase subunit 5 (chain L)/Multisubunit Na+/H+ antiporter, MnhA subunit (COG1009; EC 7.1.1.2): G5C33_RS12435 (WP_165327507.1, 706 aa)
- NuoG, NADH dehydrogenase/NADH:ubiquinone oxidoreductase 75 kD subunit (chain G) (COG1034; EC 7.1.1.2): G5C33_RS12465 (WP_165327513.1, 668 aa)
- NuoI, Formate hydrogenlyase subunit 6/NADH:ubiquinone oxidoreductase 23 kD subunit (chain I) (COG1143; EC 7.1.1.2): G5C33_RS12450 (WP_165327510.1, 161 aa)
- NuoF, NADH:ubiquinone oxidoreductase, NADH-binding 51 kD subunit (chain F) (COG1894; EC 7.1.1.2): G5C33_RS12485 (WP_165327517.1, 437 aa)
- NuoE, NADH:ubiquinone oxidoreductase 24 kD subunit (chain E) (COG1905; EC 7.1.1.2): G5C33_RS12495 (WP_165327519.1, 222 aa)
- NDUFA12, NADH:ubiquinone oxidoreductase NDUFA12 subunit (Leigh syndrome) (COG3761): G5C33_RS08335 (WP_165326792.1, 130 aa)
